Peptidoglycan biosynthesis - Paramuribaculum intestinale
KEGG pathway pii00550
Organism: Paramuribaculum intestinale (Prokaryotes > Bacteria > Bacteroidota > Paramuribaculum)
Projected from a reference pathway through KEGG orthologs, so not all of it need apply to this organism.
Only part of this genome's gene assignments is listed here.
Class: Metabolism > Glycan biosynthesis and metabolism

[Reactions]
* UDP-N-acetyl-alpha-D-glucosamine => UDP-N-acetyl-3-(1-carboxyvinyl)-D-glucosamine. Phosphoenolpyruvate + UDP-N-acetyl-alpha-D-glucosamine <=> UDP-N-acetyl-3-(1-carboxyvinyl)-D-glucosamine + Orthophosphate (R00660, EC 2.5.1.7). Catalysed by UDP-N-acetylglucosamine 1-carboxyvinyltransferase: murA (NF347_07035).
* UDP-N-acetyl-3-(1-carboxyvinyl)-D-glucosamine => UDP-N-acetylmuramate. UDP-N-acetylmuramate + NAD+ <=> UDP-N-acetyl-3-(1-carboxyvinyl)-D-glucosamine + NADH + H+ (R03191, EC 1.3.1.98). Catalysed by UDP-N-acetylmuramate dehydrogenase: murB (NF347_07040).
* UDP-N-acetylmuramate => UDP-N-acetylmuramoyl-L-alanine. ATP + UDP-N-acetylmuramate + L-Alanine <=> ADP + Orthophosphate + UDP-N-acetylmuramoyl-L-alanine (R03193, EC 6.3.2.8). Catalysed by UDP-N-acetylmuramate--alanine ligase: NF347_00390.
* UDP-N-acetylmuramoyl-L-alanine => UDP-N-acetylmuramoyl-L-alanyl-D-glutamate. ATP + UDP-N-acetylmuramoyl-L-alanine + D-Glutamate <=> ADP + Orthophosphate + UDP-N-acetylmuramoyl-L-alanyl-D-glutamate (R02783, EC 6.3.2.9). Catalysed by UDP-N-acetylmuramoylalanine--D-glutamate ligase: murD (NF347_00405).
* UDP-N-acetylmuramoyl-L-alanyl-gamma-D-glutamyl-L-lysine + D-Alanyl-D-alanine => UDPMurNAc(oyl-L-Ala-D-gamma-Glu-L-Lys-D-Ala-D-Ala). ATP + UDP-N-acetylmuramoyl-L-alanyl-gamma-D-glutamyl-L-lysine + D-Alanyl-D-alanine <=> ADP + Orthophosphate + UDPMurNAc(oyl-L-Ala-D-gamma-Glu-L-Lys-D-Ala-D-Ala) (R04573, EC 6.3.2.10). Catalysed by Alr-MurF fusion protein: NF347_10275; UDP-N-acetylmuramoyl-tripeptide--D-alanyl-D-alanine ligase: NF347_01190.
* UDPMurNAc(oyl-L-Ala-D-gamma-Glu-L-Lys-D-Ala-D-Ala) + di-trans,poly-cis-Undecaprenyl phosphate => MurAc(oyl-L-Ala-D-gamma-Glu-L-Lys-D-Ala-D-Ala)-diphospho-undecaprenol. UDPMurNAc(oyl-L-Ala-D-gamma-Glu-L-Lys-D-Ala-D-Ala) + di-trans,poly-cis-Undecaprenyl phosphate <=> UMP + MurAc(oyl-L-Ala-D-gamma-Glu-L-Lys-D-Ala-D-Ala)-diphospho-undecaprenol (R05629, EC 2.7.8.13). Catalysed by phospho-N-acetylmuramoyl-pentapeptide-transferase: mraY (NF347_00410).
* MurAc(oyl-L-Ala-D-gamma-Glu-L-Lys-D-Ala-D-Ala)-diphospho-undecaprenol => Undecaprenyl-diphospho-N-acetylmuramoyl-(N-acetylglucosamine)-L-alanyl-gamma-D-glutamyl-L-lysyl-D-alanyl-D-alanine. MurAc(oyl-L-Ala-D-gamma-Glu-L-Lys-D-Ala-D-Ala)-diphospho-undecaprenol + UDP-N-acetyl-alpha-D-glucosamine <=> Undecaprenyl-diphospho-N-acetylmuramoyl-(N-acetylglucosamine)-L-alanyl-gamma-D-glutamyl-L-lysyl-D-alanyl-D-alanine + UDP (R05662, EC 2.4.1.227). Catalysed by UDP-N-acetylglucosamine--N-acetylmuramyl-(pentapeptide) pyrophosphoryl-undecaprenol N-acetylglucosamine transferase: murG (NF347_00395).
* UDP-N-acetylmuramoyl-L-alanyl-D-glutamate => UDP-N-acetylmuramoyl-L-alanyl-gamma-D-glutamyl-meso-2,6-diaminopimelate. ATP + UDP-N-acetylmuramoyl-L-alanyl-D-glutamate + meso-2,6-Diaminoheptanedioate <=> ADP + Orthophosphate + UDP-N-acetylmuramoyl-L-alanyl-gamma-D-glutamyl-meso-2,6-diaminopimelate (R02788, EC 6.3.2.13). Catalysed by UDP-N-acetylmuramoyl-L-alanyl-D-glutamate--2,6-diaminopimelate ligase: NF347_00415.
* UDP-N-acetylmuramoyl-L-alanyl-gamma-D-glutamyl-meso-2,6-diaminopimelate + D-Alanyl-D-alanine => UDP-N-acetylmuramoyl-L-alanyl-D-glutamyl-6-carboxy-L-lysyl-D-alanyl-D-alanine. ATP + UDP-N-acetylmuramoyl-L-alanyl-gamma-D-glutamyl-meso-2,6-diaminopimelate + D-Alanyl-D-alanine <=> ADP + Orthophosphate + UDP-N-acetylmuramoyl-L-alanyl-D-glutamyl-6-carboxy-L-lysyl-D-alanyl-D-alanine (R04617, EC 6.3.2.10). Catalysed by Alr-MurF fusion protein: NF347_10275; UDP-N-acetylmuramoyl-tripeptide--D-alanyl-D-alanine ligase: NF347_01190.
* UDP-N-acetylmuramoyl-L-alanyl-D-glutamyl-6-carboxy-L-lysyl-D-alanyl-D-alanine + di-trans,poly-cis-Undecaprenyl phosphate => Undecaprenyl-diphospho-N-acetylmuramoyl-L-alanyl-D-glutamyl-meso-2,6-diaminopimeloyl-D-alanyl-D-alanine. UDP-N-acetylmuramoyl-L-alanyl-D-glutamyl-6-carboxy-L-lysyl-D-alanyl-D-alanine + di-trans,poly-cis-Undecaprenyl phosphate <=> UMP + Undecaprenyl-diphospho-N-acetylmuramoyl-L-alanyl-D-glutamyl-meso-2,6-diaminopimeloyl-D-alanyl-D-alanine (R05630, EC 2.7.8.13). Catalysed by phospho-N-acetylmuramoyl-pentapeptide-transferase: mraY.
* Undecaprenyl-diphospho-N-acetylmuramoyl-L-alanyl-D-glutamyl-meso-2,6-diaminopimeloyl-D-alanyl-D-alanine => Undecaprenyl-diphospho-N-acetylmuramoyl-(N-acetylglucosamine)-L-alanyl-D-glutamyl-meso-2,6-diaminopimeloyl-D-alanyl-D-alanine. Undecaprenyl-diphospho-N-acetylmuramoyl-L-alanyl-D-glutamyl-meso-2,6-diaminopimeloyl-D-alanyl-D-alanine + UDP-N-acetyl-alpha-D-glucosamine <=> Undecaprenyl-diphospho-N-acetylmuramoyl-(N-acetylglucosamine)-L-alanyl-D-glutamyl-meso-2,6-diaminopimeloyl-D-alanyl-D-alanine + UDP (R05032, EC 2.4.1.227). Catalysed by UDP-N-acetylglucosamine--N-acetylmuramyl-(pentapeptide) pyrophosphoryl-undecaprenol N-acetylglucosamine transferase: murG.
* UDP-N-acetyl-3-(1-carboxyvinyl)-D-glucosamine => UDP-N-acetylmuramate. UDP-N-acetylmuramate + NADP+ <=> UDP-N-acetyl-3-(1-carboxyvinyl)-D-glucosamine + NADPH + H+ (R03192, EC 1.3.1.98). Catalysed by UDP-N-acetylmuramate dehydrogenase: murB.
* D-Alanine <=> D-Alanyl-D-alanine. ATP + 2 D-Alanine <=> ADP + Orthophosphate + D-Alanyl-D-alanine (R01150, EC 6.3.2.4). Catalysed by D-alanine-D-alanine ligase: NF347_01185.
* trans,trans-Farnesyl diphosphate => di-trans,poly-cis-Undecaprenyl diphosphate. trans,trans-Farnesyl diphosphate + 8 Isopentenyl diphosphate <=> di-trans,poly-cis-Undecaprenyl diphosphate + 8 Diphosphate (R06447, EC 2.5.1.31). Catalysed by undecaprenyl diphosphate synthase: NF347_07470.
* di-trans,poly-cis-Undecaprenyl diphosphate => di-trans,poly-cis-Undecaprenyl phosphate. di-trans,poly-cis-Undecaprenyl diphosphate + H2O <=> di-trans,poly-cis-Undecaprenyl phosphate + Orthophosphate (R05627, EC 3.6.1.27). Catalysed by undecaprenyl-diphosphatase: NF347_01560; undecaprenyl-diphosphatase: NF347_03735.

[Other genes on the map]
* NF347_00420: transpeptidase family protein [K03587; EC 3.4.16.4]
* NF347_00400: FtsW/RodA/SpoVE family cell cycle protein [K03588; EC 2.4.99.28]
* NF347_09055: penicillin-binding protein [K05366; EC 2.4.99.28, 3.4.16.4]
* mrdA (NF347_01885): penicillin-binding protein 2 [K05515; EC 3.4.16.4]
* rodA (NF347_01880): rod shape-determining protein RodA [K05837; EC 2.4.99.28]
* dacB (NF347_06070): D-alanyl-D-alanine carboxypeptidase/D-alanyl-D-alanine-endopeptidase [K07259; EC 3.4.16.4, 3.4.21.-]
